Lipids in Actinoalloteichus hymeniacidonis HPA177 T DSM 45092 T
Subsystem of EMBL GEMs Actinoalloteichus hymeniacidonis HPA177 T DSM 45092 T, a genome-scale metabolic model of Actinoalloteichus hymeniacidonis HPA177 T DSM 45092 T. It holds 5 reactions and 5 genes.
The model file names no subsystems; reactions are grouped by the subsystem or pathway that their identifiers have in BiGG, VMH, KEGG or MetaCyc, so a group may be only a fragment of its pathway.

1. Acetyl CoA C acyltransferase  decanoyl CoA (ACACT5r_1), EC 2.3.1.16
   Acetyl-CoA + Decanoyl CoA <=> 3-Oxododecanoyl-CoA + Coenzyme A  (cytosol)
   Genes: WP_069846616.1

2. Acetyl CoA C acyltransferase  dodecanoyl CoA (ACACT6r_1)
   Acetyl-CoA + Dodecanoyl CoA n C120CoA <=> 3-Oxotetradecanoyl-CoA + Coenzyme A  (cytosol)
   Genes: WP_069846616.1

3. Acyl CoA dehydrogenase  2 methylbutnoyl CoA (ACOAD20), EC 1.3.99.2
   O2 + 2 2-Methylbutanoyl-CoA => 2 H2O + 2 Trans-2-Methylbut-2-enoyl-CoA  (cytosol)
   Genes: WP_069850709.1 or WP_069851917.1

4. Acyl CoA dehydrogenase  decanoyl CoA (ACOAD4_1), EC 1.1.1, 1.3.99.3
   Nicotinamide adenine dinucleotide + Decanoyl CoA <=> Trans-Dec-2-enoyl-CoA + H+ + Nicotinamide adenine dinucleotide - reduced  (cytosol)
   Genes: WP_069852103.1 or WP_084642432.1

5. Acyl CoA dehydrogenase  dodecanoyl CoA (ACOAD5_1)
   Nicotinamide adenine dinucleotide + Dodecanoyl CoA n C120CoA <=> H+ + Nicotinamide adenine dinucleotide - reduced + Trans Dodec 2 enoyl CoA  (cytosol)
   Genes: WP_069852103.1 or WP_084642432.1